# Renal cell carcinoma - Pongo pygmaeus (Bornean orangutan)
KEGG pathway ppyg05211
Organism: Pongo pygmaeus (Bornean orangutan) (Eukaryotes > Animals > Mammals > Primates)
Derived from the reference map by orthology, which does not show that the pathway is active here.
Class: Human Diseases > Cancer: specific types

## Interactions and regulation (reference wiring, genes placed by orthology)
  CREBBP/EP300 binds HIF1A/EPAS1.
  HIF1A/EPAS1 induces expression of SLC2A1, VEGFA, TGFB1/TGFB2/TGFB3, PDGFB and TGFA.
  EGLN1/EGLN3/EGLN2 activates HIF1A/EPAS1.
  ARNT/ARNT2 binds HIF1A/EPAS1.
  HGF activates MET.
  MET activates GAB1 by phosphorylation.
  MET activates GRB2.
  GRB2 activates SOS2/SOS1.
  GAB1 activates PIK3CD group (PIK3CD, PIK3CB, PIK3CA, PIK3R2, PIK3R1, PIK3R3), CRK/CRKL, PTPN11/129033816 [PTPN11] and GRB2.
  PTPN11/129033816 [PTPN11] acts indirectly on MAPK3/MAPK1.
  MAPK3/MAPK1 activates ETS1 and JUN by phosphorylation.
  CRK/CRKL activates RAPGEF1.
  RAPGEF1 activates RAP1A/RAP1B.
  PIK3CD group acts indirectly on AKT1/AKT2/AKT3.
  AKT1/AKT2/AKT3 inhibits BAD.
  BRAF/RAF1/ARAF activates MAP2K1/MAP2K2 by phosphorylation.
  MAP2K1/MAP2K2 activates MAPK3/MAPK1 by phosphorylation.
  RAC1/129024652 [RAC1] activates PAK1 group (PAK1, PAK2, PAK3, PAK4, PAK5, PAK6).
  CDC42 activates PAK1 group.
  Fumarate inhibits EGLN1/EGLN3/EGLN2.

## Genes
  PIK3CD (129008277): (RefSeq) phosphatidylinositol 4,5-bisphosphate 3-kinase catalytic subunit delta isoform isoform X1 [K00922; EC 2.7.1.153]
  PIK3CB (129033450): (RefSeq) phosphatidylinositol 4,5-bisphosphate 3-kinase catalytic subunit beta isoform isoform X1 [K00922; EC 2.7.1.153]
  PIK3CA (129034089): (RefSeq) phosphatidylinositol 4,5-bisphosphate 3-kinase catalytic subunit alpha isoform [K00922; EC 2.7.1.153]
  FH (129012772): (RefSeq) fumarate hydratase, mitochondrial [K01679; EC 4.2.1.2]
  BAD (129008804): Bcl-2-antagonist of cell death [K02158]
  PIK3R2 (129020276): phosphoinositide-3-kinase regulatory subunit alpha/beta/delta [K02649]
  PIK3R1 (129036613): phosphoinositide-3-kinase regulatory subunit alpha/beta/delta [K02649]
  PIK3R3 (129037454): phosphoinositide-3-kinase regulatory subunit alpha/beta/delta [K02649]
  ETS1 (129007627): C-ets-1 [K02678]
  HRAS (129007179): GTPase HRas [K02833]
  SOS2 (129012193): son of sevenless [K03099]
  SOS1 (129030297): son of sevenless [K03099]
  RBX1 (129023107): (RefSeq) E3 ubiquitin-protein ligase RBX1 isoform X1 [K03868; EC 2.3.2.32]
  CUL2 (129006045): cullin 2 [K03870]
  VHL (129033208): von Hippel-Lindau disease tumor supressor [K03871]
  129006528: elongin-C-like [K03872]
  129011625: elongin-C-like [K03872]
  129019290: elongin-C-like [K03872]
  ELOC (129042672): (RefSeq) elongin-C isoform X1 [K03872]
  129008347: elongin-B-like [K03873]
  ELOB (129016279): (RefSeq) elongin-B [K03873]
  134740345: elongin-B-like [K03873]
  RAP1A (129021306): Ras-related protein Rap-1A [K04353]
  GRB2 (129016725): growth factor receptor-bound protein 2 [K04364]
  BRAF (129041333): (RefSeq) serine/threonine-protein kinase B-raf isoform X4 [K04365; EC 2.7.11.1]
  RAF1 (129032695): (RefSeq) RAF proto-oncogene serine/threonine-protein kinase isoform X1 [K04366; EC 2.7.11.1]
  MAP2K1 (129014430): (RefSeq) dual specificity mitogen-activated protein kinase kinase 1 [K04368; EC 2.7.12.2]
  MAP2K2 (129020439): (RefSeq) dual specificity mitogen-activated protein kinase kinase 2 [K04369; EC 2.7.12.2]
  MAPK3 (129015849): (RefSeq) mitogen-activated protein kinase 3 [K04371; EC 2.7.11.24]
  MAPK1 (129022833): (RefSeq) mitogen-activated protein kinase 1 [K04371; EC 2.7.11.24]
  129024652: Ras-related C3 botulinum toxin substrate 1 [K04392]
  RAC1 (129041044): Ras-related C3 botulinum toxin substrate 1 [K04392]
  CDC42 (129044198): cell division control protein 42 [K04393]
  PAK1 (129007242): (RefSeq) serine/threonine-protein kinase PAK 1 [K04409; EC 2.7.11.1]
  PAK2 (129032736): (RefSeq) serine/threonine-protein kinase PAK 2 [K04410; EC 2.7.11.1]
  CRK (129018250): C-crk adapter molecule crk [K04438]
  CRKL (129022854): C-crk adapter molecule crk [K04438]
  JUN (129036837): transcription factor AP-1 [K04448]
  AKT1 (129012311): (RefSeq) RAC-alpha serine/threonine-protein kinase isoform X1 [K04456; EC 2.7.11.1]
  AKT2 (129019700): (RefSeq) RAC-beta serine/threonine-protein kinase isoform X1 [K04456; EC 2.7.11.1]
  AKT3 (129043915): (RefSeq) RAC-gamma serine/threonine-protein kinase isoform X1 [K04456; EC 2.7.11.1]
  CREBBP (129016353): (RefSeq) CREB-binding protein isoform X3 [K04498; EC 2.3.1.48]
  EP300 (129023295): (RefSeq) histone acetyltransferase p300 isoform X1 [K04498; EC 2.3.1.48]
  MET (129040721): (RefSeq) hepatocyte growth factor receptor isoform X1 [K05099; EC 2.7.10.1]
  VEGFA (129038445): (RefSeq) vascular endothelial growth factor A, long form isoform X1 [K05448]
  HGF (129041077): (RefSeq) hepatocyte growth factor isoform X1 [K05460]
  PAK3 (129025378): (RefSeq) serine/threonine-protein kinase PAK 3 isoform X1 [K05733; EC 2.7.11.1]
  PAK4 (129019645): (RefSeq) serine/threonine-protein kinase PAK 4 isoform X1 [K05734; EC 2.7.11.1]
  PAK6 (129013937): (RefSeq) serine/threonine-protein kinase PAK 6 [K05735; EC 2.7.11.1]
  PAK5 (129022031): (RefSeq) serine/threonine-protein kinase PAK 5 [K05736; EC 2.7.11.1]
  RAPGEF1 (129043426): Rap guanine nucleotide exchange factor 1 [K06277]
  CDKN1A (129038566): cyclin-dependent kinase inhibitor 1A [K06625]
  PTPN11 (129009931): (RefSeq) tyrosine-protein phosphatase non-receptor type 11 isoform X1 [K07293; EC 3.1.3.48]
  129033816: LOW QUALITY PROTEIN: tyrosine-protein phosphatase non-receptor type 11-like [K07293; EC 3.1.3.48]
  SLC2A1 (129040519): (RefSeq) solute carrier family 2, facilitated glucose transporter member 1 [K07299]
  KRAS (129009714): GTPase KRas [K07827]
  NRAS (129019833): GTPase NRas [K07828]
  RAP1B (129009944): Ras-related protein Rap-1B [K07836]
  HIF1A (129013336): hypoxia-inducible factor 1 alpha [K08268]
  TGFA (129030679): (RefSeq) protransforming growth factor alpha isoform X1 [K08774]
  ARAF (129024440): (RefSeq) serine/threonine-protein kinase A-Raf isoform X2 [K08845; EC 2.7.11.1]
  EPAS1 (129025403): hypoxia-inducible factor 2 alpha [K09095]
  ARNT (129029730): aryl hydrocarbon receptor nuclear translocator [K09097]
  TFE3 (129024891): transcription factor E3 [K09105]
  EGLN1 (129011267): (RefSeq) egl nine homolog 1 isoform X1 [K09592; EC 1.14.11.29]
  EGLN3 (129012777): (RefSeq) prolyl hydroxylase EGLN3 [K09592; EC 1.14.11.29]
  EGLN2 (129019419): (RefSeq) prolyl hydroxylase EGLN2 [K09592; EC 1.14.11.29]
  GAB1 (129035058): GRB2-associated-binding protein 1 [K09593]
  FLCN (129018058): folliculin [K09594]
  PRCC (129021084): (RefSeq) proline-rich protein PRCC isoform X1 [K13105]
  TGFB1 (129021011): (RefSeq) transforming growth factor beta-1 proprotein isoform X2 [K13375]
  TGFB2 (129007599): (RefSeq) transforming growth factor beta-2 proprotein isoform X2 [K13376]
  TGFB3 (129012456): (RefSeq) transforming growth factor beta-3 proprotein isoform X1 [K13377]
  ARNT2 (129013976): aryl hydrocarbon receptor nuclear translocator 2 [K15589]
  PDGFB (129023588): (RefSeq) platelet-derived growth factor subunit B isoform X1 [K17386]
